GMP biosynthesis in Modestobacter italicus

Class: Purine metabolism. Proteins placed by automatic annotation (unreviewed entries).

Sub-pathway: GMP from XMP (L-Gln route)
Step 1 of 1: GMP synthase (glutamine-hydrolyzing) (EC 6.3.5.2). Genes: guaA (MODMU_4851, I4F3L9)
  XMP + L-glutamine + ATP + H2O = GMP + L-glutamate + AMP + diphosphate + 2 H(+) [RHEA:11680]
